Nucleotide Metabolism in Erythrobacter flavus VG1
Subsystem of EMBL GEMs Erythrobacter flavus VG1, a genome-scale metabolic model of Erythrobacter flavus VG1. It holds 3 reactions and 3 genes.
The model file names no subsystems; reactions are grouped by the subsystem or pathway that their identifiers have in BiGG, VMH, KEGG or MetaCyc, so a group may be only a fragment of its pathway.

reaction | equation | compartment | EC | gene rule | PMID
ADK2: Adenylate kinase (Inorganic triphosphate) | AMP + Inorganic triphosphate <=> ADP + Diphosphate | cytosol | 2.7.4.3 | WP_067676145.1 | -
CTPS1: CTP synthase  NH3 | ATP + Ammonium + UTP => ADP + CTP + 2 H+ + Phosphate | cytosol | 6.3.4.2 | WP_067502962.1 | -
MCSNAH: 5-Methylcytosine aminohydrolase | H+ + H2O + 5-Methylcytosine <=> Ammonium + Thymine | cytosol | 3.5.4.1 | WP_067501077.1 | -

Genes: WP_067676145.1, WP_067502962.1, WP_067501077.1